glycolysis I (from glucose 6-phosphate)

Organism: Hordeum vulgare subsp. vulgare
Source: BarleyCyc enzyme list, placed on PMN pathways by enzyme name (computationally predicted pathway/genome database)

Identifier: GLYCOLYSIS
Synonyms: Embden-Meyerhof pathway; Embden-Meyerhof-Parnas pathway; EMP pathway; glycolysis (plastidic)
Pathway class: Glycolysis
Linked pathways: pyruvate -> pyruvate decarboxylation to acetyl CoA -> Amino Acid Biosynthesis; 3-phospho-D-glycerate -> L-serine biosynthesis I; β-D-fructofuranose 6-phosphate -> D-allose degradation -> D-mannose degradation -> D-sorbitol degradation II
Evidence in the reference record: experimental

Summary (from the reference record of this pathway):
General Information: The glycolysis pathway represented here is also known as the 'Embden-Meyerhof-Parnas pathway'. First identified in yeast cells and mammalian tissue, it is now also seen as the 'central' metabolic pathway in plants, and can be found, if at least in part, in all organisms. Glycolysis has evolved as a catabolic anaerobic pathway that fulfills two essential functions: i) it oxidizes hexoses to generate ATP, reductants and pyruvate, and ii) it is an amphibolic pathway (pathway that involves both catabolism and anabolism) because it can reversibly produce hexoses from various low-molecular weight molecules. The ultimate purpose of the pathway is to convert carbon in its reduced form in storage carbohydrates (e.g. glycogen, starch and simpler carbohydrates such as sucrose, D-glucose and D-galactose). In plants, glycolysis is the predominant pathway fueling respiration (see TCA cycle II (plants and fungi)) because, unlike animal mitochondria, plant mitochondria rarely respire fatty acids. In plants, this pathway occurs in two different subcellular locations: the cytosol and plastids, which are the sites of sucrose degradation III (sucrose invertase) and starch degradation I, respectively. Whereas the plastidic glycolysis pathway (this pathway) is identical to the conventional microbial glycolysis, the cytosolic pathway (see glycolysis IV (plant cytosol)) is slightly modified. These pathways can interact with one another though the action of highly selective transporters present in the inner plastid envelope. In chloroplasts in the dark, as well as in plastids of non-photosynthetic tissues, the primary function of glycolysis I (from glucose 6-phosphate) is the degradation of starch to generate carbon skeletons, reductants and ATP for anabolic pathways such as that of fatty acid biosynthesis initiation I via pyruvate decarboxylation to acetyl CoA. In the cytosol, the same products are generated from the degradation of sucrose via glycolysis IV (plant cytosol). In developing oil seeds, phosphoenoylpyruvate derived from glycolysis IV (plant cytosol) is transported from the cytosol to plastids, where it is further converted to pyruvate then acetyl-CoA to fuel fatty acid and oil biosynthesis[PMID 17892448, 17557808]. The pathway starts with β-D-glucose 6-phosphate, which is made available from a variety of sources (in the plant plastids, it results from starch degradation I). The first committed step of glycolysis is the reversible conversion of β-D-glucose 6-phosphate into β-D-fructofuranose 6-phosphate by an hexose phosphate isomerase, which changes the pyranose configuration of glucose into the furanose configuration of fructose. The second step is catalyzed by a phosphofructokinase in the presence of ATP; this step is irreversible (in the cytosol of plants, see sucrose degradation III (sucrose invertase), an alternative enzyme uses diphosphate instead of ATP). The third step is catalyzed by an aldolase which cleaves fructose 1,6-bisphosphate into interconvertable (they are keto-enol tautomers) two three-carbon fragments: D-glyceraldehyde 3-phosphate and dihydroxyacetone phosphate. The interconversion of these tautomers is facilitated by a triose phosphate isomerase. The following reaction, which adds one phosphate residue to D-glyceraldehyde 3-phosphate to form 1,3-bisphospho-D-glycerate, is freely reversible and requires NAD+ and phosphate. The next step releases one molecule of ATP during the conversion of 1,3-bisphospho-D-glycerate into 3-phospho-D-glycerate by a Mg2+-dependent glyceraldehyde-3-phosphate kinase. The next step requires little energy change and leads to the reversible transfer of a phosphate group from the 3- to the 2-hydroxyl group of glycerate, leading to the formation of 2-phospho-D-glycerate. The removal of a molecule of water by an enolase in the presence of Mg2+ converts 2-phospho-D-glycerate into phosphoenolpyruvate (PEP). The final step of glycolysis involves the ketolization of PEP to pyruvate by a pyruvate kinase, leading to the release of a molecule of ATP. Note on the sucrose-starch relationship: Sucrose and starch biosyntheses are compartmentalized. Sucrose is synthesized in the cytosol, whereas starch is produced in the plastids. The two metabolic route intersect however at the level of 3-phospho-D-glycerate, which can be translocated across the chloroplast membrane via a 3PGA/Pi translocator.

Steps:
1. an [HPr protein]-Nπ-phospho-L-histidine [in] + D-glucopyranose [out] => D-glucopyranose 6-phosphate [in] + an [HPr]-L-histidine [in] (EC 2.7.1.199; TRANS-RXN-157; location: inner membrane (sensu Gram-negative Bacteria))
   no enzyme is linked to this step in the database
2. α-D-glucose 6-phosphate <=> β-D-fructofuranose 6-phosphate (EC 5.3.1.9; PGLUCISOM-RXN)
   enzyme: glucose-6-phosphate isomerase, encoded by HORVU.MOREX.r3.5HG0487800, HORVU.MOREX.r3.1HG0007200
3. ATP + β-D-fructofuranose 6-phosphate => H+ + ADP + β-D-fructofuranose 1,6-bisphosphate (EC 2.7.1.11; 6PFRUCTPHOS-RXN)
   enzyme: 6-phosphofructokinase, encoded by HORVU.MOREX.r3.5HG0484240, HORVU.MOREX.r3.3HG0287610, HORVU.MOREX.r3.7HG0648750, HORVU.MOREX.r3.7HG0651530, HORVU.MOREX.r3.1HG0076530, HORVU.MOREX.r3.1HG0052720, HORVU.MOREX.r3.2HG0174510, HORVU.MOREX.r3.4HG0338460, HORVU.MOREX.r3.5HG0444810, HORVU.MOREX.r3.3HG0236660
4. β-D-fructofuranose 1,6-bisphosphate <=> glycerone phosphate + D-glyceraldehyde 3-phosphate (EC 4.1.2.13; F16ALDOLASE-RXN)
   enzyme: fructose-bisphosphate aldolase, encoded by HORVU.MOREX.r3.3HG0304680, HORVU.MOREX.r3.3HG0304710, HORVU.MOREX.r3.7HG0720730, HORVU.MOREX.r3.4HG0349070, HORVU.MOREX.r3.5HG0451840, HORVU.MOREX.r3.3HG0221040
5. glycerone phosphate <=> D-glyceraldehyde 3-phosphate (EC 5.3.1.1; TRIOSEPISOMERIZATION-RXN)
   enzyme: triose-phosphate isomerase, encoded by HORVU.MOREX.r3.5HG0499580, HORVU.MOREX.r3.3HG0230590
6. D-glyceraldehyde 3-phosphate + phosphate + NAD+ <=> H+ + 3-phospho-D-glyceroyl phosphate + NADH (EC 1.2.1.12; GAPOXNPHOSPHN-RXN)
   enzyme: glyceraldehyde-3-phosphate dehydrogenase, encoded by HORVU.MOREX.r3.7HG0737970, HORVU.MOREX.r3.3HG0309170, HORVU.MOREX.r3.4HG0410550, HORVU.MOREX.r3.6HG0571560, HORVU.MOREX.r3.2HG0173220, HORVU.MOREX.r3.6HG0592050, HORVU.MOREX.r3.7HG0703580
   follows step 4
7. 3-phospho-D-glyceroyl phosphate + ADP <=> 3-phospho-D-glycerate + ATP (EC 2.7.2.3; PHOSGLYPHOS-RXN)
   enzyme: phosphoglycerate kinase, encoded by HORVU.MOREX.r3.7HG0737450, HORVU.MOREX.r3.1HG0038640, HORVU.MOREX.r3.6HG0572070, HORVU.MOREX.r3.2HG0173510, HORVU.MOREX.r3.1HG0068880, HORVU.MOREX.r3.6HG0621770, HORVU.MOREX.r3.4HG0384030
8. 3-phospho-D-glycerate <=> 2-phospho-D-glycerate (EC 5.4.2.11; RXN-15513)
   enzyme: phosphoglycerate mutase, encoded by HORVU.MOREX.r3.7HG0665560, HORVU.MOREX.r3.6HG0614500, HORVU.MOREX.r3.2HG0103970, HORVU.MOREX.r3.4HG0367710
9. 2-phospho-D-glycerate <=> phosphoenolpyruvate + H2O (EC 4.2.1.11; 2PGADEHYDRAT-RXN)
   enzyme: enolase, encoded by HORVU.MOREX.r3.4HG0389460, HORVU.MOREX.r3.7HG0647190, HORVU.MOREX.r3.5HG0421370, HORVU.MOREX.r3.5HG0440840, HORVU.MOREX.r3.2HG0195270, HORVU.MOREX.r3.5HG0477350
10. H+ + phosphoenolpyruvate + ADP => pyruvate + ATP (EC 2.7.1.40; PEPDEPHOS-RXN)
   enzyme: pyruvate kinase, encoded by HORVU.MOREX.r3.3HG0277200, HORVU.MOREX.r3.2HG0150450, HORVU.MOREX.r3.4HG0333910, HORVU.MOREX.r3.1HG0056740, HORVU.MOREX.r3.4HG0345500, HORVU.MOREX.r3.5HG0459370, HORVU.MOREX.r3.2HG0209910, HORVU.MOREX.r3.4HG0379910, HORVU.MOREX.r3.3HG0257220

Alternative and reverse reactions (not steps of the forward route):
- reverse (gluconeogenic) reaction: β-D-fructofuranose 1,6-bisphosphate + H2O => β-D-fructofuranose 6-phosphate + phosphate (EC 3.1.3.11; F16BDEPHOS-RXN; location: periplasm (sensu Gram-negative Bacteria), cytosol)
   enzyme: fructose-1,6-bisphosphatase, encoded by HORVU.MOREX.r3.7HG0738760, HORVU.MOREX.r3.3HG0299800, HORVU.MOREX.r3.1HG0075240, HORVU.MOREX.r3.4HG0389260
- reverse (gluconeogenic) reaction: H2O + pyruvate + ATP <=> 2 H+ + phosphate + phosphoenolpyruvate + AMP (EC 2.7.9.2; PEPSYNTH-RXN)
   no enzyme is linked to this step in the database
- alternative to step 8: 3-phospho-D-glycerate <=> 2-phospho-D-glycerate (EC 5.4.2.12; 3PGAREARR-RXN)
   enzyme: 2,3-bisphosphoglycerate-independent phosphoglycerate mutase, encoded by HORVU.MOREX.r3.3HG0297100, HORVU.MOREX.r3.5HG0446340, HORVU.MOREX.r3.6HG0620930, HORVU.MOREX.r3.4HG0379300

Genes (61): HORVU.MOREX.r3.7HG0738760, HORVU.MOREX.r3.3HG0299800, HORVU.MOREX.r3.1HG0075240, HORVU.MOREX.r3.4HG0389260, HORVU.MOREX.r3.5HG0487800, HORVU.MOREX.r3.1HG0007200, HORVU.MOREX.r3.5HG0484240, HORVU.MOREX.r3.3HG0287610, HORVU.MOREX.r3.7HG0648750, HORVU.MOREX.r3.7HG0651530, HORVU.MOREX.r3.1HG0076530, HORVU.MOREX.r3.1HG0052720, HORVU.MOREX.r3.2HG0174510, HORVU.MOREX.r3.4HG0338460, HORVU.MOREX.r3.5HG0444810, HORVU.MOREX.r3.3HG0236660, HORVU.MOREX.r3.3HG0304680, HORVU.MOREX.r3.3HG0304710, HORVU.MOREX.r3.7HG0720730, HORVU.MOREX.r3.4HG0349070, HORVU.MOREX.r3.5HG0451840, HORVU.MOREX.r3.3HG0221040, HORVU.MOREX.r3.5HG0499580, HORVU.MOREX.r3.3HG0230590, HORVU.MOREX.r3.7HG0737970, HORVU.MOREX.r3.3HG0309170, HORVU.MOREX.r3.4HG0410550, HORVU.MOREX.r3.6HG0571560, HORVU.MOREX.r3.2HG0173220, HORVU.MOREX.r3.6HG0592050, HORVU.MOREX.r3.7HG0703580, HORVU.MOREX.r3.7HG0737450, HORVU.MOREX.r3.1HG0038640, HORVU.MOREX.r3.6HG0572070, HORVU.MOREX.r3.2HG0173510, HORVU.MOREX.r3.1HG0068880, HORVU.MOREX.r3.6HG0621770, HORVU.MOREX.r3.4HG0384030, HORVU.MOREX.r3.7HG0665560, HORVU.MOREX.r3.6HG0614500, HORVU.MOREX.r3.2HG0103970, HORVU.MOREX.r3.4HG0367710, HORVU.MOREX.r3.3HG0297100, HORVU.MOREX.r3.5HG0446340, HORVU.MOREX.r3.6HG0620930, HORVU.MOREX.r3.4HG0379300, HORVU.MOREX.r3.4HG0389460, HORVU.MOREX.r3.7HG0647190, HORVU.MOREX.r3.5HG0421370, HORVU.MOREX.r3.5HG0440840, HORVU.MOREX.r3.2HG0195270, HORVU.MOREX.r3.5HG0477350, HORVU.MOREX.r3.3HG0277200, HORVU.MOREX.r3.2HG0150450, HORVU.MOREX.r3.4HG0333910, HORVU.MOREX.r3.1HG0056740, HORVU.MOREX.r3.4HG0345500, HORVU.MOREX.r3.5HG0459370, HORVU.MOREX.r3.2HG0209910, HORVU.MOREX.r3.4HG0379910, HORVU.MOREX.r3.3HG0257220
